Organism: Rattus norvegicus (translated from human by orthology)
Evidence: text mining, prediction, high-throughput screens or automatic expansion of pathway diagrams; not curated as such by hand

Text-mined or predicted regulation:
- Transcription factors without a cited paper, each regulates transcription of [this gene product]: A0A0G2JSI8, Erg [IntAct, DoRothEA confidence D]; A0A8I5ZMQ8, A6IHU9, E2f4, Egr1, Ets1, Fos, Gata3, Hnf4a, Mitf, Spi1, Tfap2c [PAZAR, DoRothEA confidence D]; Arid2, Bhlhe40, Cebpd, Etv4, Foxp2, Hbp1, Hnf4g, Irf9, Neurod1, Rara, Thap1, Usf2 [ReMap, DoRothEA confidence D]; Myc [RegNetwork, TRED, DoRothEA confidence D]

Target: Slc43a1
Identifier: A0A8I6A4J7